Lipoprotein biosynthesis (diacylglyceryl transfer) in Rickettsia montanensis str. OSU 85-930

Class: Protein modification. Proteins placed by automatic annotation (unreviewed entries).

Member: phosphatidylglycerol--prolipoprotein diacylglyceryl transferase (EC 2.5.1.145). Genes: lgt (MCI_04545, H8KBF1)
  L-cysteinyl-[prolipoprotein] + a 1,2-diacyl-sn-glycero-3-phospho-(1'-sn-glycerol) = an S-1,2-diacyl-sn-glyceryl-L-cysteinyl-[prolipoprotein] + sn-glycerol 1-phosphate + H(+) [RHEA:56712]
